A KEGG organism pathway
Organism: Moraxella nasicaprae (Prokaryotes > Bacteria > other Gammaproteobacteria > Moraxella)
Projected from a reference pathway through KEGG orthologs, so not all of it need apply to this organism.

[Reaction sequence 1]
1. L-Aspartate => 4-Phospho-L-aspartate. ATP + L-Aspartate <=> ADP + 4-Phospho-L-aspartate (R00480, EC 2.7.2.4). Catalysed by aspartate kinase: LU297_08790.
2. 4-Phospho-L-aspartate => L-Aspartate 4-semialdehyde. L-Aspartate 4-semialdehyde + Orthophosphate + NADP+ <=> 4-Phospho-L-aspartate + NADPH + H+ (R02291, EC 1.2.1.11). Catalysed by aspartate-semialdehyde dehydrogenase: asd (LU297_08750).
3. L-Aspartate 4-semialdehyde <=> L-Homoserine. L-Homoserine + NAD+ <=> L-Aspartate 4-semialdehyde + NADH + H+ (R01773, EC 1.1.1.3). Catalysed by homoserine dehydrogenase: LU297_07220. Alternatively: L-Homoserine + NADP+ <=> L-Aspartate 4-semialdehyde + NADPH + H+ (R01775, EC 1.1.1.3). Catalysed by homoserine dehydrogenase: LU297_07220.
4. L-Homoserine => O-Phospho-L-homoserine. ATP + L-Homoserine <=> ADP + O-Phospho-L-homoserine (R01771, EC 2.7.1.39). Catalysed by homoserine kinase type II: LU297_04005.
5. O-Phospho-L-homoserine => L-Threonine. O-Phospho-L-homoserine + H2O <=> L-Threonine + Orthophosphate (R01466, EC 4.2.3.1). Catalysed by threonine synthase: thrC (LU297_04990).

[Reaction sequence 2]
1. 3-Phospho-D-glycerate <=> 3-Phosphonooxypyruvate. 3-Phospho-D-glycerate + NAD+ <=> 3-Phosphonooxypyruvate + NADH + H+ (R01513, EC 1.1.1.95). Catalysed by D-3-phosphoglycerate dehydrogenase / 2-oxoglutarate reductase: serA (LU297_06345).
2. 3-Phosphonooxypyruvate <=> O-Phospho-L-serine. O-Phospho-L-serine + 2-Oxoglutarate <=> 3-Phosphonooxypyruvate + L-Glutamate (R04173, EC 2.6.1.52). Catalysed by phosphoserine aminotransferase: serC (LU297_00155).
3. O-Phospho-L-serine => L-Serine. O-Phospho-L-serine + H2O <=> L-Serine + Orthophosphate (R00582, EC 3.1.3.3). Catalysed by phosphoserine phosphatase: serB (LU297_03080).

[Reaction sequence 3]
1. Glycine + Lipoylprotein <=> [Protein]-S8-aminomethyldihydrolipoyllysine + CO2 (R03425, EC 1.4.4.2). Catalysed by glycine cleavage system P protein (glycine dehydrogenase): gcvP (LU297_00990).
2. [Protein]-S8-aminomethyldihydrolipoyllysine + Tetrahydrofolate <=> Dihydrolipoylprotein + 5,10-Methylenetetrahydrofolate + Ammonia (R04125, EC 2.1.2.10). Catalysed by glycine cleavage system T protein (aminomethyltransferase): gcvT (LU297_00970).
3. Dihydrolipoylprotein => Lipoylprotein. Dihydrolipoylprotein + NAD+ <=> Lipoylprotein + NADH + H+ (R03815, EC 1.8.1.4). Catalysed by dihydrolipoyl dehydrogenase: lpdA (LU297_05790).
4. From the substrate of step 2: Glycine + Tetrahydrofolate => Ammonia + 5,10-Methylenetetrahydrofolate. Glycine + Tetrahydrofolate + NAD+ <=> 5,10-Methylenetetrahydrofolate + Ammonia + CO2 + NADH + H+ (R01221, EC 1.4.1.27). Catalysed by glycine cleavage system P protein (glycine dehydrogenase): gcvP; dihydrolipoyl dehydrogenase: lpdA; glycine cleavage system T protein (aminomethyltransferase): gcvT; glycine cleavage system H protein: gcvH (LU297_00980).

[Further reactions]
L-Aspartate 4-semialdehyde => L-2,4-Diaminobutanoate. L-Glutamate + L-Aspartate 4-semialdehyde <=> 2-Oxoglutarate + L-2,4-Diaminobutanoate (R06977, EC 2.6.1.76). Catalysed by diaminobutyrate-2-oxoglutarate transaminase: LU297_07000.
Glycine <=> L-Serine. 5,10-Methylenetetrahydrofolate + Glycine + H2O <=> Tetrahydrofolate + L-Serine (R00945, EC 2.1.2.1). Catalysed by glycine hydroxymethyltransferase: LU297_06390.
L-Serine => Pyruvate. L-Serine <=> Pyruvate + Ammonia (R00220, EC 4.3.1.17, 4.3.1.19). Catalysed by L-serine dehydratase: LU297_08650; threonine dehydratase: ilvA (LU297_02340).
L-2,4-Diaminobutanoate => 1,3-Diaminopropane. L-2,4-Diaminobutanoate <=> 1,3-Diaminopropane + CO2 (R07650, EC 4.1.1.86). Catalysed by L-2,4-diaminobutyrate decarboxylase: LU297_07015.
L-Threonine <=> Glycine. L-Threonine <=> Glycine + Acetaldehyde (R00751, EC 4.1.2.48). Catalysed by threonine aldolase: LU297_07095.
Glycine <=> L-Allothreonine. L-Allothreonine <=> Glycine + Acetaldehyde (R06171, EC 4.1.2.48). Catalysed by threonine aldolase: LU297_07095.
L-Threonine => 2-Oxobutanoate. L-Threonine <=> 2-Oxobutanoate + Ammonia (R00996, EC 4.3.1.19). Catalysed by threonine dehydratase: ilvA.
L-Serine <=> D-Serine (R00589, EC 5.1.1.10). Catalysed by amino-acid racemase: alr (LU297_00400).
L-Serine => Phosphatidylserine. CDP-diacylglycerol + L-Serine <=> CMP + Phosphatidylserine (R01800, EC 2.7.8.8). Catalysed by CDP-diacylglycerol---serine O-phosphatidyltransferase: pssA (LU297_06810).
L-Serine => L-Tryptophan. L-Serine + Indoleglycerol phosphate <=> L-Tryptophan + D-Glyceraldehyde 3-phosphate + H2O (R02722, EC 4.2.1.20). Catalysed by tryptophan synthase alpha chain: trpA (LU297_01840); tryptophan synthase beta chain: trpB (LU297_01860).
D-Glycerate <=> Hydroxypyruvate. D-Glycerate + NAD+ <=> Hydroxypyruvate + NADH + H+ (R01388, EC 1.1.1.29). Catalysed by glycerate dehydrogenase: LU297_06515.
2-Phospho-D-glycerate <=> 3-Phospho-D-glycerate (R01518, EC 5.4.2.11, 5.4.2.12). Catalysed by 2,3-bisphosphoglycerate-dependent phosphoglycerate mutase: LU297_08595; 2,3-bisphosphoglycerate-independent phosphoglycerate mutase: gpmI (LU297_00720).

Name of this pathway: Glycine, serine and threonine metabolism - Moraxella nasicaprae
KEGG pathway mnc00260
Class: Metabolism > Amino acid metabolism

[Modules complete in this genome]
Serine biosynthesis, glycerate-3P => serine (M00020)
Threonine biosynthesis, aspartate => homoserine => threonine (M00018)
Glycine cleavage system (M00621)
